Organism: Xylella fastidiosa 9a5c, genome GCF_000006725.1 (Gammaproteobacteria); 7 of 16 orthologous groups of one pathway present.

- RpoA, DNA-directed RNA polymerase, alpha subunit/40 kD subunit (COG0202): XF_RS04985 (WP_004090142.1, 332 aa)
- RpoB, DNA-directed RNA polymerase, beta subunit/140 kD subunit (COG0085): XF_RS11440 (WP_031337140.1, 1384 aa)
- RpoC, DNA-directed RNA polymerase, beta' subunit/160 kD subunit (COG0086): XF_RS11435 (WP_031337137.1, 1407 aa)
- RpoD, DNA-directed RNA polymerase, sigma subunit (sigma70/sigma32) (COG0568): XF_RS05685 (WP_010893854.1, 618 aa), XF_RS11670 (WP_031337152.1, 288 aa)
- RpoE, DNA-directed RNA polymerase specialized sigma subunit, sigma24 family (COG1595): XF_RS09745 (WP_010894687.1, 206 aa)
- RpoN, DNA-directed RNA polymerase specialized sigma subunit, sigma54 homolog (COG1508): XF_RS05925 (WP_195780008.1, 460 aa)
- RpoZ, DNA-directed RNA polymerase, subunit K/omega (COG1758): XF_RS06345 (WP_010894003.1, 99 aa)
Not found in this genome: RpoE (COG3343), RpoEps (COG5503), RpoF (COG1460), FliA (COG1191), RPB5 (COG2012), RPB7 (COG1095), RPB9 (COG1594), RPB11 (COG1761), RPC10 (COG1996)

Pathway or system: RNA polymerase.
